Protein lipoylation via endogenous pathway in Nocardia asteroides NBRC 15531

Class: Protein modification. Proteins placed by automatic annotation (unreviewed entries).

Sub-pathway: protein N(6)-(lipoyl)lysine from octanoyl-[acyl-carrier-protein]
Step 1 of 2: lipoyl(octanoyl) transferase (EC 2.3.1.181). Genes: lipB (NCAST_01_00040, U5E5D4)
  octanoyl-[ACP] + L-lysyl-[protein] = N(6)-octanoyl-L-lysyl-[protein] + holo-[ACP] + H(+) [RHEA:17665]
Step 2 of 2: lipoyl synthase (EC 2.8.1.8). Genes: lipA (NCAST_01_00050, U5E2V4)
  [[Fe-S] cluster scaffold protein carrying a second [4Fe-4S](2+) cluster] + N(6)-octanoyl-L-lysyl-[protein] + 2 oxidized [2Fe-2S]-[ferredoxin] + 2 S-adenosyl-L-methionine + 4 H(+) = [[Fe-S] cluster scaffold protein] + N(6)-[(R)-dihydrolipoyl]-L-lysyl-[protein] + 4 Fe(3+) + 2 hydrogen sulfide + 2 5'-deoxyadenosine + 2 L-methionine + 2 reduced [2Fe-2S]-[ferredoxin] [RHEA:16585]
